# Lysine degradation - Rickettsia peacockii
KEGG pathway rpk00310
Organism: Rickettsia peacockii (Prokaryotes > Bacteria > Alphaproteobacteria > Rickettsia)
Genes are placed on KEGG's reference pathway by orthology. The organism may not use every step.
Class: Metabolism > Amino acid metabolism

Reactions
- 5-Oxopentanoate <=> Glutarate. 5-Oxopentanoate + NAD+ + H2O <=> Glutarate + NADH + H+ (R02401, EC 1.2.1.20). Catalysed by succinate-semialdehyde dehydrogenase / glutarate-semialdehyde dehydrogenase: RPR_00540.
- [Dihydrolipoyllysine-residue succinyltransferase] S-glutaryldihydrolipoyllysine => Glutaryl-CoA. Glutaryl-CoA + Enzyme N6-(dihydrolipoyl)lysine <=> CoA + [Dihydrolipoyllysine-residue succinyltransferase] S-glutaryldihydrolipoyllysine (R02571, EC 2.3.1.61). Catalysed by 2-oxoglutarate dehydrogenase E2 component (dihydrolipoamide succinyltransferase): RPR_02090.
- Enzyme N6-(dihydrolipoyl)lysine => Enzyme N6-(lipoyl)lysine. Enzyme N6-(dihydrolipoyl)lysine + NAD+ <=> Enzyme N6-(lipoyl)lysine + NADH + H+ (R07618, EC 1.8.1.4). Catalysed by dihydrolipoyl dehydrogenase: RPR_04940, RPR_05390.
